SapurV1A.0226s0070 targets
Salix purpurea, PlantRegMap

Method: promoter scan with the factor's binding motif, no further support

Genes with the motif in their promoter (280):
SapurV1A.0001s0210, SapurV1A.0002s0130, SapurV1A.0003s0090, SapurV1A.0003s0510, SapurV1A.0008s0580, SapurV1A.0008s0850, SapurV1A.0008s1000, SapurV1A.0012s0200, SapurV1A.0013s0400, SapurV1A.0013s0970, SapurV1A.0016s0060, SapurV1A.0016s0330, SapurV1A.0017s0980, SapurV1A.0019s0100, SapurV1A.0019s0590, SapurV1A.0021s0480, SapurV1A.0022s0660, SapurV1A.0022s0700, SapurV1A.0027s0610, SapurV1A.0027s0760, SapurV1A.0038s0010, SapurV1A.0038s0520, SapurV1A.0038s0920, SapurV1A.0041s0350, SapurV1A.0041s0500,
SapurV1A.0042s0030, SapurV1A.0042s0440, SapurV1A.0042s0460, SapurV1A.0043s0060, SapurV1A.0043s0190, SapurV1A.0045s0620, SapurV1A.0045s0630, SapurV1A.0049s0410, SapurV1A.0050s0500, SapurV1A.0050s0600, SapurV1A.0051s0100, SapurV1A.0051s0170, SapurV1A.0051s0180, SapurV1A.0051s0590, SapurV1A.0052s0770, SapurV1A.0054s0500, SapurV1A.0056s0670, SapurV1A.0056s0700, SapurV1A.0059s0490, SapurV1A.0060s0050, SapurV1A.0060s0120, SapurV1A.0060s0650, SapurV1A.0063s0090, SapurV1A.0068s0550, SapurV1A.0069s0370,
SapurV1A.0072s0650, SapurV1A.0077s0390, SapurV1A.0079s0250, SapurV1A.0083s0520, SapurV1A.0086s0120, SapurV1A.0090s0100, SapurV1A.0095s0300, SapurV1A.0096s0080, SapurV1A.0096s0330, SapurV1A.0096s0360, SapurV1A.0099s0220, SapurV1A.0100s0280, SapurV1A.0100s0350, SapurV1A.0104s0420, SapurV1A.0106s0180, SapurV1A.0115s0050, SapurV1A.0117s0380, SapurV1A.0122s0450, SapurV1A.0125s0620, SapurV1A.0126s0030, SapurV1A.0128s0200, SapurV1A.0129s0170, SapurV1A.0129s0190, SapurV1A.0130s0380, SapurV1A.0132s0230,
SapurV1A.0134s0390, SapurV1A.0136s0220, SapurV1A.0145s0010, SapurV1A.0151s0080, SapurV1A.0152s0340, SapurV1A.0152s0350, SapurV1A.0152s0500, SapurV1A.0153s0250, SapurV1A.0155s0390, SapurV1A.0161s0020, SapurV1A.0163s0100, SapurV1A.0163s0300, SapurV1A.0166s0230, SapurV1A.0172s0200, SapurV1A.0174s0120, SapurV1A.0174s0240, SapurV1A.0174s0250, SapurV1A.0177s0220, SapurV1A.0182s0110, SapurV1A.0196s0310, SapurV1A.0197s0190, SapurV1A.0198s0100, SapurV1A.0203s0260, SapurV1A.0223s0300, SapurV1A.0226s0320,
SapurV1A.0236s0420, SapurV1A.0237s0400, SapurV1A.0242s0140, SapurV1A.0246s0120, SapurV1A.0248s0320, SapurV1A.0250s0360, SapurV1A.0258s0030, SapurV1A.0263s0330, SapurV1A.0267s0230, SapurV1A.0270s0070, SapurV1A.0289s0330, SapurV1A.0291s0120, SapurV1A.0292s0090, SapurV1A.0293s0050, SapurV1A.0298s0310, SapurV1A.0307s0060, SapurV1A.0323s0180, SapurV1A.0328s0050, SapurV1A.0329s0130, SapurV1A.0330s0010, SapurV1A.0333s0240, SapurV1A.0341s0140, SapurV1A.0351s0080, SapurV1A.0358s0050, SapurV1A.0364s0020,
SapurV1A.0366s0030, SapurV1A.0366s0050, SapurV1A.0367s0140, SapurV1A.0371s0160, SapurV1A.0374s0310, SapurV1A.0375s0210, SapurV1A.0376s0090, SapurV1A.0376s0130, SapurV1A.0377s0190, SapurV1A.0384s0150, SapurV1A.0389s0350, SapurV1A.0395s0260, SapurV1A.0434s0030, SapurV1A.0435s0160, SapurV1A.0442s0280, SapurV1A.0448s0060, SapurV1A.0451s0280, SapurV1A.0453s0010, SapurV1A.0454s0140, SapurV1A.0463s0230, SapurV1A.0468s0140, SapurV1A.0469s0130, SapurV1A.0470s0240, SapurV1A.0485s0050, SapurV1A.0487s0100,
SapurV1A.0489s0090, SapurV1A.0499s0130, SapurV1A.0499s0140, SapurV1A.0506s0140, SapurV1A.0517s0090, SapurV1A.0530s0010, SapurV1A.0531s0180, SapurV1A.0559s0360, SapurV1A.0591s0080, SapurV1A.0604s0110, SapurV1A.0607s0230, SapurV1A.0612s0010, SapurV1A.0612s0020, SapurV1A.0613s0140, SapurV1A.0619s0190, SapurV1A.0621s0050, SapurV1A.0622s0130, SapurV1A.0626s0050, SapurV1A.0626s0160, SapurV1A.0633s0010, SapurV1A.0635s0150, SapurV1A.0643s0020, SapurV1A.0652s0040, SapurV1A.0658s0060, SapurV1A.0664s0060,
SapurV1A.0664s0120, SapurV1A.0670s0110, SapurV1A.0670s0120, SapurV1A.0679s0140, SapurV1A.0694s0110, SapurV1A.0705s0120, SapurV1A.0716s0150, SapurV1A.0719s0010, SapurV1A.0725s0150, SapurV1A.0734s0140, SapurV1A.0739s0060, SapurV1A.0751s0050, SapurV1A.0752s0130, SapurV1A.0762s0020, SapurV1A.0762s0140, SapurV1A.0768s0030, SapurV1A.0775s0050, SapurV1A.0775s0200, SapurV1A.0776s0010, SapurV1A.0787s0110, SapurV1A.0789s0030, SapurV1A.0797s0110, SapurV1A.0800s0020, SapurV1A.0805s0160, SapurV1A.0822s0070,
SapurV1A.0822s0080, SapurV1A.0860s0030, SapurV1A.0863s0080, SapurV1A.0909s0010, SapurV1A.0909s0120, SapurV1A.0917s0040, SapurV1A.0919s0010, SapurV1A.0923s0100, SapurV1A.0927s0040, SapurV1A.0932s0150, SapurV1A.0952s0080, SapurV1A.1020s0070, SapurV1A.1068s0110, SapurV1A.1069s0120, SapurV1A.1096s0110, SapurV1A.1111s0110, SapurV1A.1120s0030, SapurV1A.1122s0030, SapurV1A.1155s0040, SapurV1A.1171s0100, SapurV1A.1176s0160, SapurV1A.1179s0010, SapurV1A.1182s0070, SapurV1A.1290s0100, SapurV1A.1297s0040,
SapurV1A.1349s0050, SapurV1A.1353s0010, SapurV1A.1355s0110, SapurV1A.1370s0030, SapurV1A.1375s0020, SapurV1A.1383s0120, SapurV1A.1386s0020, SapurV1A.1418s0050, SapurV1A.1430s0080, SapurV1A.1459s0080, SapurV1A.1469s0070, SapurV1A.1482s0030, SapurV1A.1482s0050, SapurV1A.1484s0050, SapurV1A.1501s0040, SapurV1A.1529s0060, SapurV1A.1568s0060, SapurV1A.1658s0010, SapurV1A.1719s0040, SapurV1A.1739s0070, SapurV1A.1763s0010, SapurV1A.1865s0010, SapurV1A.1917s0020, SapurV1A.1954s0020, SapurV1A.1977s0010,
SapurV1A.2108s0030, SapurV1A.2116s0010, SapurV1A.2188s0040, SapurV1A.2213s0010, SapurV1A.2294s0020, SapurV1A.2368s0030, SapurV1A.2368s0040, SapurV1A.2384s0010, SapurV1A.2456s0020, SapurV1A.2527s0020, SapurV1A.2548s0020, SapurV1A.2662s0030, SapurV1A.2902s0010, SapurV1A.3019s0010, SapurV1A.3158s0020, SapurV1A.3584s0010, SapurV1A.3597s0010, SapurV1A.3899s0020, SapurV1A.3951s0010, SapurV1A.4457s0010, SapurV1A.4896s0010, SapurV1A.5133s0010, SapurV1A.5175s0010, SapurV1A.5290s0010, SapurV1A.6030s0010,
SapurV1A.6239s0010, SapurV1A.6249s0010, SapurV1A.6276s0020, SapurV1A.6525s0010, SapurV1A.6860s0010
